# Protein homeostasis > proteolysis > metallopeptidase activities > FtsH endopeptidase activities > FtsH mitochondrial protease complexes > component FtsH4/11

Organism: Erigeron canadensis
Source: MapMan bin assignment (PLAZA 5.0)

Genes assigned to this bin (3):
- ECA233G2186
- ECA238G4119
- ECA240G3295

Identifier: 19.4.5.8.1.1
Parent bin: Protein homeostasis > proteolysis > metallopeptidase activities > FtsH endopeptidase activities > FtsH mitochondrial protease complexes
